# RNA processing > organelle machinery > pre-mRNA splicing > mitochondrial RNA splicing > splicing factor (MID1)

Organism: Tripterygium wilfordii
Source: MapMan bin assignment (PLAZA 5.0)

Genes assigned to this bin (1):
- TWI59G0750

Identifier: 16.11.4.2.4
Parent bin: RNA processing > organelle machinery > pre-mRNA splicing > mitochondrial RNA splicing
